VEGFR2 mediated cell proliferation

Organism: Dictyostelium discoideum
Source: Reactome R-DDI-5218921

Inferred computationally, by protein orthology, from the curated human pathway; names of forms and residue numbers follow that pathway's proteins.

Parent pathway: VEGFA-VEGFR2 Pathway

PMID: 22866201, 22180219, 22762016, 8321321, 12776187, 14670956

Steps in order:

(1) PDK1 phosphorylates PKC
Reaction: PKCA,PKCB,PKCD,PKCZ + ATP → p-PKCA,p-PKCB,p-PKCZ,p-PKCD + ADP
Location: cytosol
Enzyme or catalyst: PDPK1 (pdkA) [plasma membrane], protein serine/threonine kinase activity (EC 2.7.11.-)
Where:
  PKCA,PKCB,PKCD,PKCZ = any of Homologues of PRKCA, Homologues of PRKCB, Homologues of PRKCZ, Homologues of PRKCD
  Homologues of PRKCA = any of PRKCA (pkbA), PRKCA (DDB_G0288795)
  Homologues of PRKCB = any of PRKCB (pkbA), PRKCB (DDB_G0288795)
  Homologues of PRKCZ = any of PRKCZ (pkbA), PRKCZ (DDB_G0288795)
  Homologues of PRKCD = any of PRKCD (pkbA), PRKCD (DDB_G0288795)
  p-PKCA,p-PKCB,p-PKCZ,p-PKCD = any of Homologues of p-T410-PRKCZ, Homologues of p-T497-PRKCA, Homologues of p-T500-PRKCB, Homologues of p-T507-PRKCD
  Homologues of p-T410-PRKCZ = any of p-T410-PRKCZ (pkbA), p-T410-PRKCZ (DDB_G0288795)
  p-T410-PRKCZ (pkbA): with O-phospho-L-threonine at 410
  p-T410-PRKCZ (DDB_G0288795): with O-phospho-L-threonine at 410
  Homologues of p-T497-PRKCA = any of p-T497-PRKCA (pkbA), p-T497-PRKCA (DDB_G0288795)
  p-T497-PRKCA (pkbA): with O-phospho-L-threonine at 497
  p-T497-PRKCA (DDB_G0288795): with O-phospho-L-threonine at 497
  Homologues of p-T500-PRKCB = any of p-T500-PRKCB (pkbA), p-T500-PRKCB (DDB_G0288795)
  p-T500-PRKCB (pkbA): with O-phospho-L-threonine at 500
  p-T500-PRKCB (DDB_G0288795): with O-phospho-L-threonine at 500
  Homologues of p-T507-PRKCD = any of p-T507-PRKCD (pkbA), p-T507-PRKCD (DDB_G0288795)
  p-T507-PRKCD (pkbA): with O-phospho-L-threonine at 507
  p-T507-PRKCD (DDB_G0288795): with O-phospho-L-threonine at 507
PMID: 12840507, 11805327, 10327068, 9888881, 9889098, 8903320
Followed by: step 2

(2) PKC autophosphorylates
Reaction: p-PKCA,p-PKCB,p-PKCZ,p-PKCD + 2 ATP → p-PKC + 2 ADP
Location: cytosol
Enzyme or catalyst: p-PKCA,p-PKCB,p-PKCZ,p-PKCD, diacylglycerol-dependent serine/threonine kinase activity (EC 2.7.11.13)
Where:
  p-PKC = any of Homologues of p-T410,T563-PRKCZ, Homologues of p-T500,T642,S661-PRKCB, Homologues of p-T507,S645,S664-PRKCD, Homologues of p-T497,T638,S657-PRKCA
  Homologues of p-T410,T563-PRKCZ = any of p-T410,T563-PRKCZ (pkbA), p-T410,T563-PRKCZ (DDB_G0288795)
  p-T410,T563-PRKCZ (pkbA): with O-phospho-L-threonine at 410, O-phospho-L-threonine at 560
  p-T410,T563-PRKCZ (DDB_G0288795): with O-phospho-L-threonine at 410, O-phospho-L-threonine at 560
  Homologues of p-T500,T642,S661-PRKCB = any of p-T500,T642,S661-PRKCB (pkbA), p-T500,T642,S661-PRKCB (DDB_G0288795)
  p-T500,T642,S661-PRKCB (pkbA): with O-phospho-L-threonine at 500, O-phospho-L-serine at 661, O-phospho-L-threonine at 642
  p-T500,T642,S661-PRKCB (DDB_G0288795): with O-phospho-L-threonine at 500, O-phospho-L-serine at 661, O-phospho-L-threonine at 642
  Homologues of p-T507,S645,S664-PRKCD = any of p-T507,S645,S664-PRKCD (pkbA), p-T507,S645,S664-PRKCD (DDB_G0288795)
  p-T507,S645,S664-PRKCD (pkbA): with O-phospho-L-threonine at 507, O-phospho-L-serine at 645, O-phospho-L-serine at 664
  p-T507,S645,S664-PRKCD (DDB_G0288795): with O-phospho-L-threonine at 507, O-phospho-L-serine at 645, O-phospho-L-serine at 664
  Homologues of p-T497,T638,S657-PRKCA = any of p-T497,T638,S657-PRKCA (pkbA), p-T497,T638,S657-PRKCA (DDB_G0288795)
  p-T497,T638,S657-PRKCA (pkbA): with O-phospho-L-threonine at 497, O-phospho-L-threonine at 638, O-phospho-L-serine at 657
  p-T497,T638,S657-PRKCA (DDB_G0288795): with O-phospho-L-threonine at 497, O-phospho-L-threonine at 638, O-phospho-L-serine at 657
PMID: 10421574, 9218480
Followed by: step 3
Leads on, in another pathway, to: DAG and Ca+2 bind to PKC and tether it to membrane (in Depolymerization of the Nuclear Lamina)

(3) DAG and Ca+2 bind to PKC and tether it to membrane
Reaction: DAGs [plasma membrane] + p-PKC [cytosol] + Ca2+ [cytosol] → DAG:active PKC:Ca+2 [plasma membrane]
Where:
  DAGs = diglyceride
  DAG:active PKC:Ca+2 = complex of DAGs, p-PKC, Ca2+
PMID: 16861033
Followed by: step 4

(4) PKC phosphorylates sphingosine kinase 1
Reaction: Homologues of SPHK1 + ATP → Homologues of p-S225-SPHK1 + ADP
Location: cytosol
Enzyme or catalyst: DAG:active PKC:Ca+2 [plasma membrane], calcium,diacylglycerol-dependent serine/threonine kinase activity (active unit: p-PKC) (EC 2.7.11.13)
Where:
  Homologues of SPHK1 = any of SPHK1 (sgkB), sgkC(1-384), SPHK1 (sgkA)
  Homologues of p-S225-SPHK1 = any of p-S225-SPHK1 (sgkB), phospho-sgkC, p-S225-SPHK1 (sgkA)
  p-S225-SPHK1 (sgkB): with O-phospho-L-serine at 225
  phospho-sgkC: with O-phospho-L-serine at 225
  p-S225-SPHK1 (sgkA): with O-phospho-L-serine at 225
PMID: 12391145, 14532121
Followed by: step 5
Leads on, in another pathway, to: SPHK1 binds PKR (in PKR-mediated signaling)

(5) p-SPHK1 phosphorylates sphingosine to sphingosine 1-phosphate
Reaction: RASA1:p21 RAS:GTP:SPG [plasma membrane] + ATP [cytosol] → Homologues of RASA1 [cytosol] + S1P [plasma membrane] + ADP [cytosol] + p21 RAS:GTP [plasma membrane]
Enzyme or catalyst: Homologues of p-S225-SPHK1 [cytosol], sphingosine kinase activity (EC 2.7.1.91)
Where:
  RASA1:p21 RAS:GTP:SPG = complex of Homologues of RASA1, SPG, p21 RAS:GTP
  Homologues of RASA1 = any of RASA1 (DDB_G0284177), RASA1 (DDB_G0282055), ngap(1-1047), nfaA(1-1047), RASA1 (DDB_G0277675), RASA1 (DDB_G0274211)
  SPG = sphingoid base(1+)
  p21 RAS:GTP = complex of mature p21 RAS, GTP
  mature p21 RAS = any of Homologues of S-Farn-Me-PalmS KRAS4A, Homologues of S-Farn-Me PalmS NRAS, Homologues of S-Farn-Me-2xPalmS HRAS, Homologues of S-Farn-Me KRAS4B
  Homologues of S-Farn-Me-PalmS KRAS4A = any of S-Farn-Me-PalmS KRAS4A (rasD), S-Farn-Me-PalmS KRAS4A (rasG), S-Farn-Me-PalmS KRAS4A (rasB), S-Farn-Me-PalmS KRAS4A (rasC), S-Farn-Me-PalmS KRAS4A (rasS), S-Farn-Me-PalmS KRAS4A (DDB_G0293786), S-Farn-Me-PalmS KRAS4A (rsmA), S-Farn-Me-PalmS KRAS4A (rsmB), S-Farn-Me-PalmS KRAS4A (DDB_G0280437), S-Farn-Me-PalmS KRAS4A (rasZ), S-Farn-Me-PalmS KRAS4A (rasU), S-Farn-Me-PalmS KRAS4A (rasY), S-Farn-Me-PalmS KRAS4A (rasX), S-Farn-Me-PalmS KRAS4A (rasV), S-Farn-Me-PalmS KRAS4A (rasW)
  S-Farn-Me-PalmS KRAS4A (rasD): with S-farnesyl-L-cysteine methyl ester at 186, S-palmitoyl-L-cysteine at 180
  S-Farn-Me-PalmS KRAS4A (rasG): with S-farnesyl-L-cysteine methyl ester at 186, S-palmitoyl-L-cysteine at 180
  S-Farn-Me-PalmS KRAS4A (rasB): with S-farnesyl-L-cysteine methyl ester at 186, S-palmitoyl-L-cysteine at 180
  S-Farn-Me-PalmS KRAS4A (rasC): with S-farnesyl-L-cysteine methyl ester at 186, S-palmitoyl-L-cysteine at 180
  S-Farn-Me-PalmS KRAS4A (rasS): with S-farnesyl-L-cysteine methyl ester at 186, S-palmitoyl-L-cysteine at 180
  S-Farn-Me-PalmS KRAS4A (DDB_G0293786): with S-farnesyl-L-cysteine methyl ester at 186, S-palmitoyl-L-cysteine at 180
  S-Farn-Me-PalmS KRAS4A (rsmA): with S-farnesyl-L-cysteine methyl ester at 186, S-palmitoyl-L-cysteine at 180
  S-Farn-Me-PalmS KRAS4A (rsmB): with S-farnesyl-L-cysteine methyl ester at 186, S-palmitoyl-L-cysteine at 180
  S-Farn-Me-PalmS KRAS4A (DDB_G0280437): with S-farnesyl-L-cysteine methyl ester at 186, S-palmitoyl-L-cysteine at 180
  S-Farn-Me-PalmS KRAS4A (rasZ): with S-farnesyl-L-cysteine methyl ester at 186, S-palmitoyl-L-cysteine at 180
  S-Farn-Me-PalmS KRAS4A (rasU): with S-farnesyl-L-cysteine methyl ester at 186, S-palmitoyl-L-cysteine at 180
  S-Farn-Me-PalmS KRAS4A (rasY): with S-farnesyl-L-cysteine methyl ester at 186, S-palmitoyl-L-cysteine at 180
  S-Farn-Me-PalmS KRAS4A (rasX): with S-farnesyl-L-cysteine methyl ester at 186, S-palmitoyl-L-cysteine at 180
  S-Farn-Me-PalmS KRAS4A (rasV): with S-farnesyl-L-cysteine methyl ester at 186, S-palmitoyl-L-cysteine at 180
  S-Farn-Me-PalmS KRAS4A (rasW): with S-farnesyl-L-cysteine methyl ester at 186, S-palmitoyl-L-cysteine at 180
  Homologues of S-Farn-Me PalmS NRAS = any of S-Farn-Me PalmS NRAS (rasD), S-Farn-Me PalmS NRAS (rasG), S-Farn-Me PalmS NRAS (rasB), S-Farn-Me PalmS NRAS (rasC), S-Farn-Me PalmS NRAS (rasS), S-Farn-Me PalmS NRAS (DDB_G0293786), S-Farn-Me PalmS NRAS (rsmA), S-Farn-Me PalmS NRAS (rsmB), S-Farn-Me PalmS NRAS (DDB_G0280437), S-Farn-Me PalmS NRAS (rasZ), S-Farn-Me PalmS NRAS (rasU), S-Farn-Me PalmS NRAS (rasY), S-Farn-Me PalmS NRAS (rasX), S-Farn-Me PalmS NRAS (rasV), S-Farn-Me PalmS NRAS (rasW)
  S-Farn-Me PalmS NRAS (rasD): with S-farnesyl-L-cysteine methyl ester at 186, S-palmitoyl-L-cysteine at 181
  S-Farn-Me PalmS NRAS (rasG): with S-farnesyl-L-cysteine methyl ester at 186, S-palmitoyl-L-cysteine at 181
  S-Farn-Me PalmS NRAS (rasB): with S-farnesyl-L-cysteine methyl ester at 186, S-palmitoyl-L-cysteine at 181
  S-Farn-Me PalmS NRAS (rasC): with S-farnesyl-L-cysteine methyl ester at 186, S-palmitoyl-L-cysteine at 181
  S-Farn-Me PalmS NRAS (rasS): with S-farnesyl-L-cysteine methyl ester at 186, S-palmitoyl-L-cysteine at 181
  S-Farn-Me PalmS NRAS (DDB_G0293786): with S-farnesyl-L-cysteine methyl ester at 186, S-palmitoyl-L-cysteine at 181
  S-Farn-Me PalmS NRAS (rsmA): with S-farnesyl-L-cysteine methyl ester at 186, S-palmitoyl-L-cysteine at 181
  S-Farn-Me PalmS NRAS (rsmB): with S-farnesyl-L-cysteine methyl ester at 186, S-palmitoyl-L-cysteine at 181
  S-Farn-Me PalmS NRAS (DDB_G0280437): with S-farnesyl-L-cysteine methyl ester at 186, S-palmitoyl-L-cysteine at 181
  S-Farn-Me PalmS NRAS (rasZ): with S-farnesyl-L-cysteine methyl ester at 186, S-palmitoyl-L-cysteine at 181
  S-Farn-Me PalmS NRAS (rasU): with S-farnesyl-L-cysteine methyl ester at 186, S-palmitoyl-L-cysteine at 181
  S-Farn-Me PalmS NRAS (rasY): with S-farnesyl-L-cysteine methyl ester at 186, S-palmitoyl-L-cysteine at 181
  S-Farn-Me PalmS NRAS (rasX): with S-farnesyl-L-cysteine methyl ester at 186, S-palmitoyl-L-cysteine at 181
  S-Farn-Me PalmS NRAS (rasV): with S-farnesyl-L-cysteine methyl ester at 186, S-palmitoyl-L-cysteine at 181
  S-Farn-Me PalmS NRAS (rasW): with S-farnesyl-L-cysteine methyl ester at 186, S-palmitoyl-L-cysteine at 181
  Homologues of S-Farn-Me-2xPalmS HRAS = any of S-Farn-Me-2xPalmS HRAS (rasD), S-Farn-Me-2xPalmS HRAS (rasG)
  S-Farn-Me-2xPalmS HRAS (rasD): with S-farnesyl-L-cysteine methyl ester at 186, S-palmitoyl-L-cysteine at 181, S-palmitoyl-L-cysteine at 184
  S-Farn-Me-2xPalmS HRAS (rasG): with S-farnesyl-L-cysteine methyl ester at 186, S-palmitoyl-L-cysteine at 181, S-palmitoyl-L-cysteine at 184
  Homologues of S-Farn-Me KRAS4B = any of S-Farn-Me KRAS4B (rasD), S-Farn-Me KRAS4B (rasG), S-Farn-Me KRAS4B (rasB), S-Farn-Me KRAS4B (rasC), S-Farn-Me KRAS4B (rasS), S-Farn-Me KRAS4B (DDB_G0293786), S-Farn-Me KRAS4B (rsmA), S-Farn-Me KRAS4B (rsmB), S-Farn-Me KRAS4B (DDB_G0280437), S-Farn-Me KRAS4B (rasZ), S-Farn-Me KRAS4B (rasU), S-Farn-Me KRAS4B (rasY), S-Farn-Me KRAS4B (rasX), S-Farn-Me KRAS4B (rasV), S-Farn-Me KRAS4B (rasW)
  S-Farn-Me KRAS4B (rasD): with S-farnesyl-L-cysteine methyl ester at 185
  S-Farn-Me KRAS4B (rasG): with S-farnesyl-L-cysteine methyl ester at 185
  S-Farn-Me KRAS4B (rasB): with S-farnesyl-L-cysteine methyl ester at 185
  S-Farn-Me KRAS4B (rasC): with S-farnesyl-L-cysteine methyl ester at 185
  S-Farn-Me KRAS4B (rasS): with S-farnesyl-L-cysteine methyl ester at 185
  S-Farn-Me KRAS4B (DDB_G0293786): with S-farnesyl-L-cysteine methyl ester at 185
  S-Farn-Me KRAS4B (rsmA): with S-farnesyl-L-cysteine methyl ester at 185
  S-Farn-Me KRAS4B (rsmB): with S-farnesyl-L-cysteine methyl ester at 185
  S-Farn-Me KRAS4B (DDB_G0280437): with S-farnesyl-L-cysteine methyl ester at 185
  S-Farn-Me KRAS4B (rasZ): with S-farnesyl-L-cysteine methyl ester at 185
  S-Farn-Me KRAS4B (rasU): with S-farnesyl-L-cysteine methyl ester at 185
  S-Farn-Me KRAS4B (rasY): with S-farnesyl-L-cysteine methyl ester at 185
  S-Farn-Me KRAS4B (rasX): with S-farnesyl-L-cysteine methyl ester at 185
  S-Farn-Me KRAS4B (rasV): with S-farnesyl-L-cysteine methyl ester at 185
  S-Farn-Me KRAS4B (rasW): with S-farnesyl-L-cysteine methyl ester at 185
  S1P = sphingosine 1-phosphate(1-)
PMID: 12391145, 10802064, 12728273, 12776187

Participating genes (27): DDB_G0274211, DDB_G0277675, DDB_G0280437, DDB_G0282055, DDB_G0284177, DDB_G0288795, DDB_G0293786, nfaA, ngap, pdkA, pkbA, rasB, rasC, rasD, rasG, rasS, rasU, rasV, rasW, rasX, rasY, rasZ, rsmA, rsmB, sgkA, sgkB, sgkC